Organism: Idiomarina fontislapidosi. Proteins placed by automatic annotation (unreviewed entries).

Sub-pathway: (S)-dihydroorotate from bicarbonate
Step 1 of 3: carbamoyl-phosphate synthase (glutamine-hydrolyzing) (EC 6.3.5.5); glutaminase (EC 3.5.1.2). Genes: carA (CWE25_00980, A0A432YBA2)
  hydrogencarbonate + L-glutamine + 2 ATP + H2O = carbamoyl phosphate + L-glutamate + 2 ADP + phosphate + 2 H(+) [RHEA:18633]
  L-glutamine + H2O = L-glutamate + NH4(+) [RHEA:15889]
Step 1 of 3: carbamoyl-phosphate synthase (glutamine-hydrolyzing) (EC 6.3.5.5); carbamoyl-phosphate synthase (ammonia) (EC 6.3.4.16). Genes: carB (CWE25_00985, A0A432YBE7)
  hydrogencarbonate + L-glutamine + 2 ATP + H2O = carbamoyl phosphate + L-glutamate + 2 ADP + phosphate + 2 H(+) [RHEA:18633]
  hydrogencarbonate + NH4(+) + 2 ATP = carbamoyl phosphate + 2 ADP + phosphate + 2 H(+) [RHEA:18029]
Step 2 of 3: aspartate carbamoyltransferase (EC 2.1.3.2). Genes: CWE25_05585 (A0A432Y868)
  carbamoyl phosphate + L-aspartate = N-carbamoyl-L-aspartate + phosphate + H(+) [RHEA:20013]
Step 3 of 3: dihydroorotase (EC 3.5.2.3). Genes: pyrC (CWE25_07380, A0A432Y2N3)
  (S)-dihydroorotate + H2O = N-carbamoyl-L-aspartate + H(+) [RHEA:24296]

Sub-pathway: orotate from (S)-dihydroorotate (quinone route)
Step 1 of 1: dihydroorotate dehydrogenase (quinone) (EC 1.3.5.2). Genes: pyrD (CWE25_04345, A0A432Y9U4)
  (S)-dihydroorotate + a quinone = orotate + a quinol [RHEA:30187]

Sub-pathway: UMP from orotate
Step 1 of 2: orotate phosphoribosyltransferase (EC 2.4.2.10). Genes: pyrE (CWE25_12895, A0A432XMZ8)
  orotidine 5'-phosphate + diphosphate = orotate + 5-phospho-alpha-D-ribose 1-diphosphate [RHEA:10380]
Step 2 of 2: orotidine-5'-phosphate decarboxylase (EC 4.1.1.23). Genes: pyrF (CWE25_03980, A0A432Y9J8)
  orotidine 5'-phosphate + H(+) = UMP + CO2 [RHEA:11596]

Not placed at a step:
Other members. Genes: CWE25_03085 (A0A432Y962)

Pathway: UMP biosynthesis via de novo pathway (pyrimidine metabolism) in Idiomarina fontislapidosi.
